Pentose phosphate pathway in Kocuria subflava

Class: Carbohydrate degradation. Proteins placed by automatic annotation (unreviewed entries).

Sub-pathway: D-glyceraldehyde 3-phosphate and beta-D-fructose 6-phosphate from D-ribose 5-phosphate and D-xylulose 5-phosphate (non-oxidative stage)
Step 2 of 3: transaldolase (EC 2.2.1.2). Genes: tal (GTW58_02405, A0A846TU71)
  D-sedoheptulose 7-phosphate + D-glyceraldehyde 3-phosphate = D-erythrose 4-phosphate + beta-D-fructose 6-phosphate [RHEA:17053]

Sub-pathway: D-ribulose 5-phosphate from D-glucose 6-phosphate (oxidative stage)
Step 1 of 3: glucose-6-phosphate dehydrogenase (NADP(+)) (EC 1.1.1.49); glucose-6-phosphate dehydrogenase [NAD(P)(+)] (EC 1.1.1.363). Genes: zwf (GTW58_02395, A0A846TWZ6)
  D-glucose 6-phosphate + NADP(+) = 6-phospho-D-glucono-1,5-lactone + NADPH + H(+) [RHEA:15841]
Step 3 of 3: phosphogluconate dehydrogenase (NADP(+)-dependent, decarboxylating) (EC 1.1.1.44). Genes: gndA (GTW58_06835, A0A846TV98)
  6-phospho-D-gluconate + NADP(+) = D-ribulose 5-phosphate + CO2 + NADPH [RHEA:10116]
